5-phospho-alpha-D-ribose 1-diphosphate biosynthesis in Pseudoalteromonas piratica

Class: Metabolic intermediate biosynthesis. Proteins placed by automatic annotation (unreviewed entries).

Sub-pathway: 5-phospho-alpha-D-ribose 1-diphosphate from D-ribose 5-phosphate (route I)
Step 1 of 1: ribose-phosphate diphosphokinase (EC 2.7.6.1). Genes: prs (OM33_17960, A0A0A7EK87)
  D-ribose 5-phosphate + ATP = 5-phospho-alpha-D-ribose 1-diphosphate + AMP + H(+) [RHEA:15609]

Not placed at a step:
Member: phosphopentomutase (EC 5.4.2.7). Genes: deoB (OM33_15310, A0A0A7EKB9)
  2-deoxy-alpha-D-ribose 1-phosphate = 2-deoxy-D-ribose 5-phosphate [RHEA:27658]
  alpha-D-ribose 1-phosphate = D-ribose 5-phosphate [RHEA:18793]
